pyridoxal 5'-phosphate salvage I

Organism: Solanum melongena
Source: EggplantCyc enzyme list, placed on PMN pathways by enzyme name (computationally predicted pathway/genome database)

Identifier: PLPSAL-PWY
Synonyms: vitamin B6 salvage I
Pathway class: Vitamin B6 Biosynthesis
Evidence in the reference record: experimental

Summary (from the reference record of this pathway):
General background: Vitamin B6 (VB6) exists in various forms such as the vitamers pyridoxal, pyridoxine and pyridoxamine from which the corresponding phosphorylated derivatives are formed. The active form of vitamin B6, i.e. pyridoxal 5'-phosphate (PLP) is metabolized via two pathways, the de novo biosynthetic pathway and the salvage pathway (this pathway) [PMID 16157873] [PMID 17512961]. VB6 is of essential importance for the survival of any organism as it acts as coenzyme for many enzymes (e.g. transaminases, decarboxylases, dehydratases, racemases) involved in the metabolism of amino acids [PMID 2192609]. In addition, VB6 has been shown to possess a perceived anti-oxidative property which biological significance however remains to be determined [PMID 10687384]. Animals do not have the metabolic ability to biosynthesize VB6 and have to intake the vitamin in their diet. It has been a subject of research to evaluate the evolution of the biosynthesis of vitamin B6 and derivatives in eubacteria, archaebacteria, and eukaryotes indicating the dynamic nature of this pathway, retention of enzymes/reactions involved in the interconversion of a range of vitamers [PMID 10024608] and the resulting differentiation of heterotrophy among the various species [PMID 15483325]. About the pathway: The pyridoxal 5'-phosphate salvage pathway comprises two main reactions catalyzed by pyridoxal kinase (PK) and pyridoxine 5'-phosphate oxidase (PPOX). The former enzyme catalyzes the transfer of a phosphate group from ATP to the 5-hydroxyl group of the B6 vitamers pyridoxal, pyridoxine and pyridoxamine, hence creating either the final pyridoxal 5'-phosphate (PLP) or the phosphorylated intermediates of pyridoxine and pyridoxamine. The enzyme has been isolated from and partially characterized in Arabidopsis thaliana being shown a close similarity to the structure of the mammalian counterpart enzyme [PMID 12244454]. In addition, pyridoxal kinase from Arabidopsis also was shown to contribute to the regulation of Na(+) and K(+) homeostasis [PMID 11910005] and root hair development in Arabidopsis [PMID 12068103]. The 5'-phosphorylated intermediates of pyridoxine and pyridoxamine are substrates for the bifunctional pyridoxine (pyridoxamine) 5'-phosphate oxidase (PPOX) catalyzing their oxidative conversion to pyridoxal 5'-phosphate (PLP). Two isoforms of this enzyme had been partially purified and characterized from wheat expressing different preferences for either pyridoxine 5'- phosphate alone or for both pyridoxine and pyridoxamine 5'-phosphate [PMID 7138019]. The gene encoding PPOX has also been cloned from Arabidopsis, recombinant expressed and partially characterized. In contrary to pyridoxal kinase (PK) predicted to be a cytosolic protein [PMID 12068103] the gene encoding pyridoxine (pyridoxamine) 5'-phosphate oxidase carries a N-terminal plastidial targeting signal [PMID 17224143].

Steps:
1. H+ + NADPH + pyridoxal <=> NADP+ + pyridoxine (EC 1.1.1.65; PYRIDOXINE-4-DEHYDROGENASE-RXN)
   enzyme: pyridoxine 4-dehydrogenase, encoded by SME2.5_12788.1_G00003.1, SME2.5_07791.1_G00002.1
2. ATP + pyridoxine => H+ + ADP + pyridoxine 5'-phosphate (EC 2.7.1.35; PNKIN-RXN)
   no enzyme is linked to this step in the database
3. dioxygen + pyridoxine 5'-phosphate => hydrogen peroxide + pyridoxal 5'-phosphate (EC 1.4.3.5; PNPOXI-RXN)
   enzyme: pyridoxine 5'-phosphate oxidase, encoded by SME2.5_00110.1_G00017.1, SME2.5_00110.1_G00018.1, SME2.5_00697.1_G00008.1
4. ATP + pyridoxamine => H+ + ADP + pyridoxamine 5'-phosphate (EC 2.7.1.35; PYRAMKIN-RXN)
   no enzyme is linked to this step in the database
5. dioxygen + H2O + pyridoxamine 5'-phosphate => ammonium + hydrogen peroxide + pyridoxal 5'-phosphate (EC 1.4.3.5; PMPOXI-RXN)
   enzyme: pyridoxamine 5'-phosphate oxidase, encoded by SME2.5_00110.1_G00017.1, SME2.5_00110.1_G00018.1, SME2.5_00697.1_G00008.1
6. pyridoxal + ATP => pyridoxal 5'-phosphate + H+ + ADP (EC 2.7.1.35; PYRIDOXKIN-RXN)
   enzyme: pyridoxal kinase, encoded by SME2.5_00433.1_G00024.1

Genes (6): SME2.5_12788.1_G00003.1, SME2.5_07791.1_G00002.1, SME2.5_00110.1_G00017.1, SME2.5_00110.1_G00018.1, SME2.5_00697.1_G00008.1, SME2.5_00433.1_G00024.1
